# Histidine metabolism - Geobacter sulfurreducens PCA
KEGG pathway gsu00340
Organism: Geobacter sulfurreducens PCA (Prokaryotes > Bacteria > Thermodesulfobacteriota > Geobacter)
Genes are placed on KEGG's reference pathway by orthology. The organism may not use every step.
Class: Metabolism > Amino acid metabolism

Histidine biosynthesis, PRPP => histidine (module M00026, partly present):
Step 1: 5-Phospho-alpha-D-ribose 1-diphosphate <=> 1-(5-Phospho-D-ribosyl)-ATP. 1-(5-Phospho-D-ribosyl)-ATP + Diphosphate <=> ATP + 5-Phospho-alpha-D-ribose 1-diphosphate (R01071, EC 2.4.2.17). Catalysed by ATP phosphoribosyltransferase: hisGL (GSU1530), hisGS (GSU3101); ATP phosphoribosyltransferase regulatory subunit: hisZ (GSU3307).
Step 2: 1-(5-Phospho-D-ribosyl)-ATP => Phosphoribosyl-AMP. 1-(5-Phospho-D-ribosyl)-ATP + H2O <=> Phosphoribosyl-AMP + Diphosphate (R04035, EC 3.6.1.31). Catalysed by phosphoribosyl-ATP pyrophosphohydrolase: hisE (GSU3094).
Step 3: Phosphoribosyl-AMP => 5-(5-Phospho-D-ribosylaminoformimino)-1-(5-phosphoribosyl)-imidazole-4-carboxamide. Phosphoribosyl-AMP + H2O <=> 5-(5-Phospho-D-ribosylaminoformimino)-1-(5-phosphoribosyl)-imidazole-4-carboxamide (R04037, EC 3.5.4.19). Catalysed by phosphoribosyl-AMP cyclohydrolase: hisI (GSU1531).
Step 4: 5-(5-Phospho-D-ribosylaminoformimino)-1-(5-phosphoribosyl)-imidazole-4-carboxamide <=> N-(5'-Phospho-D-1'-ribulosylformimino)-5-amino-1-(5''-phospho-D-ribosyl)-4-imidazolecarboxamide (R04640, EC 5.3.1.16). Catalysed by phosphoribosylformimino-5-aminoimidazole carboxamide ribotide isomerase: hisA (GSU3096).
Step 5: N-(5'-Phospho-D-1'-ribulosylformimino)-5-amino-1-(5''-phospho-D-ribosyl)-4-imidazolecarboxamide => D-erythro-1-(Imidazol-4-yl)glycerol 3-phosphate. N-(5'-Phospho-D-1'-ribulosylformimino)-5-amino-1-(5''-phospho-D-ribosyl)-4-imidazolecarboxamide + L-Glutamine <=> D-erythro-1-(Imidazol-4-yl)glycerol 3-phosphate + 1-(5'-Phosphoribosyl)-5-amino-4-imidazolecarboxamide + L-Glutamate (R04558, EC 4.3.2.10). Catalysed by imidazole glycerol-phosphate synthase subunit HisF: hisF (GSU3095); imidazole glycerol-phosphate synthase subunit HisH: hisH (GSU3097).
Step 6: D-erythro-1-(Imidazol-4-yl)glycerol 3-phosphate => 3-(Imidazol-4-yl)-2-oxopropyl phosphate. D-erythro-1-(Imidazol-4-yl)glycerol 3-phosphate <=> 3-(Imidazol-4-yl)-2-oxopropyl phosphate + H2O (R03457, EC 4.2.1.19). Catalysed by imidazoleglycerol-phosphate dehydratase: hisB (GSU3098).
Step 7: 3-(Imidazol-4-yl)-2-oxopropyl phosphate <=> L-Histidinol phosphate. L-Histidinol phosphate + 2-Oxoglutarate <=> 3-(Imidazol-4-yl)-2-oxopropyl phosphate + L-Glutamate (R03243, EC 2.6.1.9). Catalysed by histidinol-phosphate aminotransferase: hisC (GSU3099).
Step 8: L-Histidinol phosphate => L-Histidinol. Reaction R03013. No gene is listed for this step.
Step 9: L-Histidinol => L-Histidinal. L-Histidinol + NAD+ <=> L-Histidinal + NADH + H+ (R03012, EC 1.1.1.23). Catalysed by histidinol dehydrogenase: hisD (GSU3100).
Step 10: L-Histidinal => L-Histidine. L-Histidinal + H2O + NAD+ <=> L-Histidine + NADH + H+ (R01163, EC 1.1.1.23). Catalysed by histidinol dehydrogenase: hisD.
